Organism: Rubritalea profundi. Proteins placed by automatic annotation (unreviewed entries).

Sub-pathway: (S)-tetrahydrodipicolinate from L-aspartate
Step 1 of 4: aspartate kinase (EC 2.7.2.4). Genes: BSZ32_03065 (A0A2S7TZB7)
  L-aspartate + ATP = 4-phospho-L-aspartate + ADP [RHEA:23776]
Step 2 of 4: aspartate-semialdehyde dehydrogenase (EC 1.2.1.11). Genes: asd (BSZ32_06045, A0A2S7U0S6)
  L-aspartate 4-semialdehyde + phosphate + NADP(+) = 4-phospho-L-aspartate + NADPH + H(+) [RHEA:24284]
Step 3 of 4: 4-hydroxy-tetrahydrodipicolinate synthase (EC 4.3.3.7). Genes: dapA (BSZ32_03200, A0A2S7TZB2)
  L-aspartate 4-semialdehyde + pyruvate = (2S,4S)-4-hydroxy-2,3,4,5-tetrahydrodipicolinate + H2O + H(+) [RHEA:34171]
Step 4 of 4: 4-hydroxy-tetrahydrodipicolinate reductase (EC 1.17.1.8). Genes: dapB (BSZ32_03195, A0A2S7TXV2)
  (S)-2,3,4,5-tetrahydrodipicolinate + NADP(+) + H2O = (2S,4S)-4-hydroxy-2,3,4,5-tetrahydrodipicolinate + NADPH + H(+) [RHEA:35331]
  (S)-2,3,4,5-tetrahydrodipicolinate + NAD(+) + H2O = (2S,4S)-4-hydroxy-2,3,4,5-tetrahydrodipicolinate + NADH + H(+) [RHEA:35323]

Sub-pathway: LL-2,6-diaminopimelate from (S)-tetrahydrodipicolinate (aminotransferase route)
Step 1 of 1: LL-diaminopimelate aminotransferase (EC 2.6.1.83). Genes: BSZ32_03250 (A0A2S7TZB9)
  (2S,6S)-2,6-diaminopimelate + 2-oxoglutarate = (S)-2,3,4,5-tetrahydrodipicolinate + L-glutamate + H2O + H(+) [RHEA:23988]

Sub-pathway: DL-2,6-diaminopimelate from LL-2,6-diaminopimelate
Step 1 of 1: diaminopimelate epimerase (EC 5.1.1.7). Genes: dapF (BSZ32_07955, A0A2S7U1I6)
  (2S,6S)-2,6-diaminopimelate = meso-2,6-diaminopimelate [RHEA:15393]

Sub-pathway: L-lysine from DL-2,6-diaminopimelate
Step 1 of 1: diaminopimelate decarboxylase (EC 4.1.1.20). Genes: lysA (BSZ32_16505, A0A2S7U6C2)
  meso-2,6-diaminopimelate + H(+) = L-lysine + CO2 [RHEA:15101]

Pathway: L-lysine biosynthesis via DAP pathway (amino-acid biosynthesis) in Rubritalea profundi.
